Organism: Panacagrimonas perspica. Proteins placed by automatic annotation (unreviewed entries).

Sub-pathway: S-adenosylmethioninamine from S-adenosyl-L-methionine
Step 1 of 1: adenosylmethionine decarboxylase (EC 4.1.1.50). Genes: speD (DFR24_2538, A0A4R7P347)
  S-adenosyl-L-methionine + H(+) = S-adenosyl 3-(methylsulfanyl)propylamine + CO2 [RHEA:15981]

Pathway: S-adenosylmethioninamine biosynthesis (amine and polyamine biosynthesis) in Panacagrimonas perspica.
